D-glycero-D-manno-heptose 7-phosphate biosynthesis in Leeia aquatica

Class: Carbohydrate biosynthesis. Proteins placed by automatic annotation (unreviewed entries).

Sub-pathway: D-glycero-alpha-D-manno-heptose 7-phosphate and D-glycero-beta-D-manno-heptose 7-phosphate from sedoheptulose 7-phosphate
Step 1 of 1: D-sedoheptulose-7-phosphate isomerase (EC 5.3.1.28). Genes: lpcA (HF682_05860, A0A847RY83)
  2 D-sedoheptulose 7-phosphate = D-glycero-alpha-D-manno-heptose 7-phosphate + D-glycero-beta-D-manno-heptose 7-phosphate [RHEA:27489]
